Organism: Aspergillus ruber CBS 135680. Proteins placed by automatic annotation (unreviewed entries).

Sub-pathway: dUMP from dCTP (dUTP route)
Step 2 of 2: dUTP diphosphatase (EC 3.6.1.23). Genes: EURHEDRAFT_413999 (A0A017S999)
  dUTP + H2O = dUMP + diphosphate + H(+) [RHEA:10248]

Pathway: dUMP biosynthesis (pyrimidine metabolism) in Aspergillus ruber CBS 135680.
